One subsystem of Gut microbiome atlas model msp_0064, a genome-scale metabolic model of unclassified Bacteroidales [Alistipes] sp. CAG:435 (metagenomic species pangenome msp_0064): 14 reactions.
The model file names no subsystems; reactions are grouped by the subsystem or pathway that their identifiers have in BiGG, VMH, KEGG or MetaCyc, so a group may be only a fragment of its pathway.

1. L-Fuculose-1-phosphate lactaldehyde-lyase, EC 4.1.2.17
   L-Fuculose1-phosphate <-> Glycerone-phosphate + L-Lactaldehyde  (cytosol)

2. L-Rhamnose ketol-isomerase, EC 5.3.1.14
   L-Rhamnose <-> L-Rhamnulose  (cytosol)

3. ATP:L-rhamnulose 1-phosphotransferase, EC 2.7.1.5
   ATP + L-Rhamnulose <-> ADP + L-Rhamnulose 1-phosphate  (cytosol)

4. L-Fucose ketol-isomerase, EC 5.3.1.25
   L-Fucose <-> L-Fuculose  (cytosol)

5. rxn02313, EC 1.1.1.-
   NADPH + H+ + L-Sorbose 1P -> NADP + Sorbitol 6-phosphate  (cytosol)

6. D-sorbitol-6-phosphate:NAD 2-oxidoreductase, EC 1.1.1.140
   NAD + Sorbitol 6-phosphate <-> NADH + H+ + D-fructose-6-phosphate  (cytosol)

7. Protein-N(pai)-phosphohistidine:sugar N(pai)-phosphotransferase, EC 2.7.1.69
   H+ + D-Mannose + Protein N-pros-phosphohistidine -> D-mannose-6-phosphate + Protein histidine  (cytosol)

8. D-Mannose 6-phosphate 1,6-phosphomutase, EC 5.4.2.8
   D-mannose-6-phosphate <-> D-Mannose1-phosphate  (cytosol)

9. GTP:alpha-D-mannose-1-phosphate guanylyltransferase, EC 2.7.7.13
   GTP + D-Mannose1-phosphate <-> PPi + GDP-mannose  (cytosol)

10. GDPmannose 4,6-hydro-lyase, EC 4.2.1.47
   GDP-mannose -> H2O + GDP-4-dehydro-D-rhamnose  (cytosol)

11. GDP-L-fucose:NADP+ 4-oxidoreductase (3,5-epimerizing), EC 1.1.1.271
   NADPH + H+ + GDP-4-dehydro-D-rhamnose -> NADP + GDP-L-fucose  (cytosol)

12. Protein-N(pai)-phosphohistidine:sugar N(pai)-phosphotransferase, EC 2.7.1.69
   H+ + D-Fructose + Protein N-pros-phosphohistidine -> D-fructose-1-phosphate + Protein histidine  (cytosol)

13. ATP:D-fructose-1-phosphate 6-phosphotransferase, EC 2.7.1.56
   ATP + D-fructose-1-phosphate -> ADP + D-fructose-1,6-bisphosphate  (cytosol)

14. D-Fructose 1-phosphate D-glyceraldehyde-3-phosphate-lyase, EC 4.1.2.13
   D-fructose-1-phosphate -> Glycerone-phosphate + D-Glyceraldehyde  (cytosol)

Subsystem: Fructose and mannose metabolism